Lanosterol biosynthesis in Homo sapiens

Class: Terpene metabolism. Proteins placed by automatic annotation (unreviewed entries).

Sub-pathway: lanosterol from farnesyl diphosphate
Step 1 of 3: squalene synthase (EC 2.5.1.21). Genes: FDFT1 (E9PNM1)
  2 (2E,6E)-farnesyl diphosphate + NADPH + H(+) = squalene + 2 diphosphate + NADP(+) [RHEA:32295]
  2 (2E,6E)-farnesyl diphosphate + NADH + H(+) = squalene + 2 diphosphate + NAD(+) [RHEA:32299]
  presqualene diphosphate + NADH + H(+) = squalene + diphosphate + NAD(+) [RHEA:22228]
  2 (2E,6E)-farnesyl diphosphate = presqualene diphosphate + diphosphate [RHEA:22672]
  presqualene diphosphate + NADPH + H(+) = squalene + diphosphate + NADP(+) [RHEA:22232]
Step 1 of 3: squalene synthase (EC 2.5.1.21). Genes: B4DTK0
  2 (2E,6E)-farnesyl diphosphate + NADPH + H(+) = squalene + 2 diphosphate + NADP(+) [RHEA:32295]
  2 (2E,6E)-farnesyl diphosphate + NADH + H(+) = squalene + 2 diphosphate + NAD(+) [RHEA:32299]
  presqualene diphosphate + NADPH + H(+) = squalene + diphosphate + NADP(+) [RHEA:22232]
  2 (2E,6E)-farnesyl diphosphate = presqualene diphosphate + diphosphate [RHEA:22672]
  presqualene diphosphate + NADH + H(+) = squalene + diphosphate + NAD(+) [RHEA:22228]
Step 1 of 3: squalene synthase (EC 2.5.1.21). Genes: B4DND3, FDFT1 (A0A1W2PQ47)
  2 (2E,6E)-farnesyl diphosphate + NADPH + H(+) = squalene + 2 diphosphate + NADP(+) [RHEA:32295]
  2 (2E,6E)-farnesyl diphosphate + NADH + H(+) = squalene + 2 diphosphate + NAD(+) [RHEA:32299]
  2 (2E,6E)-farnesyl diphosphate = presqualene diphosphate + diphosphate [RHEA:22672]
  presqualene diphosphate + NADH + H(+) = squalene + diphosphate + NAD(+) [RHEA:22228]
  presqualene diphosphate + NADPH + H(+) = squalene + diphosphate + NADP(+) [RHEA:22232]
Step 1 of 3: squalene synthase (EC 2.5.1.21). Genes: B7Z9R8
  2 (2E,6E)-farnesyl diphosphate + NADH + H(+) = squalene + 2 diphosphate + NAD(+) [RHEA:32299]
  2 (2E,6E)-farnesyl diphosphate + NADPH + H(+) = squalene + 2 diphosphate + NADP(+) [RHEA:32295]
  presqualene diphosphate + NADH + H(+) = squalene + diphosphate + NAD(+) [RHEA:22228]
  2 (2E,6E)-farnesyl diphosphate = presqualene diphosphate + diphosphate [RHEA:22672]
  presqualene diphosphate + NADPH + H(+) = squalene + diphosphate + NADP(+) [RHEA:22232]
Step 1 of 3: squalene synthase (EC 2.5.1.21). Genes: FDFT1 (hCG_17749, Q6IAX1)
  2 (2E,6E)-farnesyl diphosphate + NADH + H(+) = squalene + 2 diphosphate + NAD(+) [RHEA:32299]
  2 (2E,6E)-farnesyl diphosphate + NADPH + H(+) = squalene + 2 diphosphate + NADP(+) [RHEA:32295]
  2 (2E,6E)-farnesyl diphosphate = presqualene diphosphate + diphosphate [RHEA:22672]
  presqualene diphosphate + NADPH + H(+) = squalene + diphosphate + NADP(+) [RHEA:22232]
  presqualene diphosphate + NADH + H(+) = squalene + diphosphate + NAD(+) [RHEA:22228]
Step 2 of 3: squalene monooxygenase (EC 1.14.14.17). Genes: B4DHX0, B4DX34, SQLE (E5RJH9), DKFZp686B0215 (Q5HYI4)
  squalene + reduced [NADPH--hemoprotein reductase] + O2 = (S)-2,3-epoxysqualene + oxidized [NADPH--hemoprotein reductase] + H2O + H(+) [RHEA:25282]
